Pyrimidine degradation in Shigella flexneri 2a 301

Genome GCF_000006925.2 (Gammaproteobacteria); 7 of 7 orthologous groups present.

- SsuD, Pyrimidine monooxygenase RutA (COG2141; EC 1.14.99.46): SF0934 (NP_706856.1, 381 aa), SF1015 (NP_706934.2, 382 aa), SF3201 (NP_708961.1, 335 aa)
  (1) uracil + FMNH2 + NADH + O2 = (Z)-3-ureidoacrylate + FMN + NAD(+) + H2O + H(+). (2) thymine + FMNH2 + NADH + O2 = (Z)-2-methylureidoacrylate + FMN + NAD(+) + H2O + H(+)
- PncA, Ureidoacrylate amidohydrolase (COG1335; EC 3.5.1.110): SF0856 (NP_706782.1, 208 aa), SF1014 (NP_706933.1, 244 aa), SF1455 (NP_707345.3, 219 aa)
  (1) (Z)-3-ureidoacrylate + H2O + H(+) = (Z)-3-aminoacrylate + NH4(+) + CO2. (2) (Z)-2-methylureidoacrylate + H2O + H(+) = (Z)-2-methylaminoacrylate + NH4(+) + CO2
- RidA, Enamine deaminase RidA (COG0251; EC 3.5.99.10): SF1013 (NP_706932.1, 128 aa), SF1419 (NP_707313.1, 130 aa), SF3153 (NP_708917.2, 129 aa), SF4242 (NP_709953.2, 131 aa), SF4247 (NP_709958.2, 141 aa)
  (1) 2-iminobutanoate + H2O = 2-oxobutanoate + NH4(+). (2) 2-iminopropanoate + H2O = pyruvate + NH4(+)
- NfnB, Malonic semialdehyde reductase (COG0778; EC 1.1.1.298): SF0805 (NP_706731.1, 235 aa), SF1011 (NP_706930.1, 196 aa), SF1458 (NP_707348.1, 177 aa)
  3-hydroxypropanoate + NADP(+) = 3-oxopropanoate + NADPH + H(+)
- YdfG, 3-hydroxy acid dehydrogenase (COG4221; 1.1.1.298;EC 1.1.1.381): SF1556 (NP_707438.2, 248 aa)
  3-hydroxypropanoate + NADP(+) = 3-oxopropanoate + NADPH + H(+); L-allo-threonine + NADP(+) = aminoacetone + CO2 + NADPH
- RutF, NADH-flavin reductase (COG1853; EC 1.5.1.42): SF1010 (NP_706929.2, 152 aa), SF4373 (NP_710082.1, 170 aa)
  FMNH2 + NAD(+) = FMN + NADH + 2 H(+)
- UraA, Xanthine/uracil permease (COG2233): SF1009 (NP_706928.1, 464 aa), SF2541 (NP_708335.2, 429 aa), SF2874 (NP_708653.1, 505 aa), SF3694 (NP_709434.2, 463 aa)
